Regulon: LOC103832233 targets
Species: Brassica rapa
Database: PlantRegMap

Genes with the motif in their promoter (1222):
LOC103827511, LOC103827533, LOC103827592, LOC103827626, LOC103827656, LOC103827762, LOC103827938, LOC103828006, LOC103828070, LOC103828077, LOC103828155, LOC103828179, LOC103828201, LOC103828241, LOC103828321, LOC103828378, LOC103828393, LOC103828434, LOC103828454, LOC103828455, LOC103828476, LOC103828484, LOC103828485, LOC103828592, LOC103828653,
LOC103828671, LOC103828725, LOC103828727, LOC103828824, LOC103828844, LOC103828873, LOC103828889, LOC103828898, LOC103828914, LOC103828929, LOC103828930, LOC103828949, LOC103828970, LOC103829007, LOC103829010, LOC103829068, LOC103829075, LOC103829106, LOC103829116, LOC103829151, LOC103829164, LOC103829260, LOC103829377, LOC103829381, LOC103829398,
LOC103829435, LOC103829467, LOC103829522, LOC103829546, LOC103829602, LOC103829609, LOC103829636, LOC103829790, LOC103829791, LOC103829825, LOC103830003, LOC103830161, LOC103830171, LOC103830253, LOC103830283, LOC103830284, LOC103830385, LOC103830399, LOC103830448, LOC103830450, LOC103830560, LOC103830618, LOC103830649, LOC103830654, LOC103830728,
LOC103830773, LOC103830800, LOC103830844, LOC103830875, LOC103830876, LOC103830906, LOC103830937, LOC103831045, LOC103831046, LOC103831078, LOC103831096, LOC103831113, LOC103831116, LOC103831341, LOC103831421, LOC103831484, LOC103831504, LOC103831508, LOC103831509, LOC103831562, LOC103831605, LOC103831629, LOC103831680, LOC103831744, LOC103831880,
LOC103831890, LOC103831899, LOC103831909, LOC103831911, LOC103832015, LOC103832016, LOC103832025, LOC103832058, LOC103832088, LOC103832103, LOC103832167, LOC103832278, LOC103832301, LOC103832347, LOC103832350, LOC103832353, LOC103832380, LOC103832444, LOC103832461, LOC103832503, LOC103832527, LOC103832530, LOC103832595, LOC103832605, LOC103832639,
LOC103832651, LOC103832687, LOC103832720, LOC103832737, LOC103832860, LOC103833033, LOC103833044, LOC103833065, LOC103833080, LOC103833109, LOC103833159, LOC103833182, LOC103833207, LOC103833218, LOC103833230, LOC103833235, LOC103833240, LOC103833267, LOC103833310, LOC103833385, LOC103833420, LOC103833505, LOC103833540, LOC103833566, LOC103833616,
LOC103833664, LOC103833952, LOC103833981, LOC103834001, LOC103834028, LOC103834039, LOC103834121, LOC103834180, LOC103834192, LOC103834253, LOC103834258, LOC103834377, LOC103834454, LOC103834467, LOC103834507, LOC103834538, LOC103834543, LOC103834566, LOC103834585, LOC103834589, LOC103834664, LOC103834775, LOC103834791, LOC103834829, LOC103834833,
LOC103834839, LOC103834844, LOC103834982, LOC103834986, LOC103835171, LOC103835172, LOC103835209, LOC103835365, LOC103835475, LOC103835476, LOC103835525, LOC103835635, LOC103835652, LOC103835739, LOC103835740, LOC103835744, LOC103835791, LOC103835796, LOC103835798, LOC103835832, LOC103835836, LOC103835868, LOC103835899, LOC103835901, LOC103835935,
LOC103835944, LOC103835948, LOC103835952, LOC103836277, LOC103836293, LOC103836348, LOC103836394, LOC103836434, LOC103836473, LOC103836477, LOC103836481, LOC103836493, LOC103836495, LOC103836629, LOC103836638, LOC103836660, LOC103836669, LOC103836785, LOC103836788, LOC103836810, LOC103836827, LOC103836890, LOC103836892, LOC103836972, LOC103837016,
LOC103837031, LOC103837049, LOC103837061, LOC103837229, LOC103837277, LOC103837332, LOC103837378, LOC103837379, LOC103837391, LOC103837399, LOC103837428, LOC103837490, LOC103837669, LOC103837670, LOC103837735, LOC103837792, LOC103837875, LOC103837879, LOC103837961, LOC103838005, LOC103838051, LOC103838161, LOC103838202, LOC103838261, LOC103838288,
LOC103838310, LOC103838351, LOC103838366, LOC103838370, LOC103838449, LOC103838631, LOC103838686, LOC103838713, LOC103838718, LOC103838719, LOC103838854, LOC103838864, LOC103838898, LOC103839009, LOC103839056, LOC103839067, LOC103839068, LOC103839113, LOC103839131, LOC103839323, LOC103839422, LOC103839426, LOC103839473, LOC103839508, LOC103839510,
LOC103839513, LOC103839672, LOC103839711, LOC103839718, LOC103839794, LOC103839813, LOC103839910, LOC103839927, LOC103839956, LOC103839991, LOC103840007, LOC103840170, LOC103840171, LOC103840181, LOC103840200, LOC103840289, LOC103840290, LOC103840349, LOC103840371, LOC103840372, LOC103840429, LOC103840487, LOC103840526, LOC103840574, LOC103840585,
LOC103840684, LOC103840688, LOC103840718, LOC103840813, LOC103840832, LOC103840855, LOC103840895, LOC103840945, LOC103840980, LOC103841012, LOC103841120, LOC103841163, LOC103841170, LOC103841240, LOC103841242, LOC103841259, LOC103841277, LOC103841336, LOC103841409, LOC103841524, LOC103841556, LOC103841557, LOC103841570, LOC103841593, LOC103841607,
LOC103841652, LOC103841727, LOC103841773, LOC103841790, LOC103841926, LOC103841960, LOC103841986, LOC103842045, LOC103842049, LOC103842090, LOC103842092, LOC103842114, LOC103842199, LOC103842269, LOC103842306, LOC103842324, LOC103842333, LOC103842358, LOC103842365, LOC103842371, LOC103842431, LOC103842522, LOC103842537, LOC103842576, LOC103842652,
LOC103842730, LOC103842741, LOC103842772, LOC103842775, LOC103842803, LOC103842811, LOC103842818, LOC103842822, LOC103842852, LOC103842920, LOC103842930, LOC103842961, LOC103842981, LOC103843121, LOC103843180, LOC103843200, LOC103843280, LOC103843317, LOC103843354, LOC103843434, LOC103843497, LOC103843500, LOC103843515, LOC103843537, LOC103843559,
LOC103843576, LOC103843588, LOC103843589, LOC103843708, LOC103843723, LOC103843732, LOC103843782, LOC103843788, LOC103843816, LOC103843818, LOC103843819, LOC103843874, LOC103843891, LOC103843902, LOC103843995, LOC103844052, LOC103844064, LOC103844161, LOC103844218, LOC103844232, LOC103844254, LOC103844289, LOC103844290, LOC103844339, LOC103844386,
LOC103844448, LOC103844478, LOC103844488, LOC103844520, LOC103844565, LOC103844603, LOC103844605, LOC103844654, LOC103844665, LOC103844672, LOC103844673, LOC103844690, LOC103844721, LOC103844756, LOC103844759, LOC103844785, LOC103844864, LOC103844949, LOC103844985, LOC103845023, LOC103845041, LOC103845042, LOC103845047, LOC103845111, LOC103845117,
LOC103845199, LOC103845228, LOC103845230, LOC103845260, LOC103845262, LOC103845265, LOC103845274, LOC103845296, LOC103845327, LOC103845344, LOC103845372, LOC103845378, LOC103845414, LOC103845470, LOC103845490, LOC103845501, LOC103845597, LOC103845607, LOC103845753, LOC103845763, LOC103845836, LOC103845857, LOC103845885, LOC103846117, LOC103846192,
LOC103846221, LOC103846231, LOC103846270, LOC103846359, LOC103846367, LOC103846389, LOC103846390, LOC103846395, LOC103846400, LOC103846403, LOC103846469, LOC103846476, LOC103846490, LOC103846501, LOC103846533, LOC103846534, LOC103846582, LOC103846607, LOC103846626, LOC103846639, LOC103846676, LOC103846688, LOC103846757, LOC103846786, LOC103846875,
LOC103846936, LOC103846999, LOC103847013, LOC103847031, LOC103847033, LOC103847040, LOC103847087, LOC103847272, LOC103847286, LOC103847380, LOC103847459, LOC103847498, LOC103847593, LOC103847643, LOC103847662, LOC103847670, LOC103847743, LOC103847749, LOC103847761, LOC103847768, LOC103847772, LOC103847773, LOC103847778, LOC103847780, LOC103847813,
LOC103847824, LOC103847839, LOC103847891, LOC103847916, LOC103847926, LOC103847931, LOC103847982, LOC103847999, LOC103848105, LOC103848146, LOC103848178, LOC103848180, LOC103848195, LOC103848234, LOC103848330, LOC103848354, LOC103848381, LOC103848425, LOC103848469, LOC103848471, LOC103848551, LOC103848579, LOC103848591, LOC103848610, LOC103848615,
LOC103848862, LOC103848863, LOC103848916, LOC103848933, LOC103848993, LOC103849031, LOC103849071, LOC103849086, LOC103849243, LOC103849253, LOC103849273, LOC103849279, LOC103849310, LOC103849312, LOC103849316, LOC103849386, LOC103849459, LOC103849461, LOC103849483, LOC103849551, LOC103849634, LOC103849639, LOC103849640, LOC103849697, LOC103849727,
LOC103849740, LOC103849753, LOC103849768, LOC103849793, LOC103849830, LOC103849865, LOC103849989, LOC103849993, LOC103850003, LOC103850031, LOC103850044, LOC103850045, LOC103850074, LOC103850130, LOC103850137, LOC103850139, LOC103850161, LOC103850236, LOC103850246, LOC103850290, LOC103850296, LOC103850299, LOC103850306, LOC103850318, LOC103850359,
LOC103850415, LOC103850445, LOC103850460, LOC103850475, LOC103850572, LOC103850575, LOC103850620, LOC103850687, LOC103850741, LOC103850755, LOC103850804, LOC103850925, LOC103850975, LOC103851023, LOC103851057, LOC103851084, LOC103851166, LOC103851208, LOC103851210, LOC103851234, LOC103851252, LOC103851298, LOC103851301, LOC103851337, LOC103851352,
LOC103851400, LOC103851414, LOC103851460, LOC103851559, LOC103851571, LOC103851609, LOC103851678, LOC103851691, LOC103851711, LOC103851744, LOC103851754, LOC103851774, LOC103851803, LOC103851897, LOC103851988, LOC103852051, LOC103852128, LOC103852159, LOC103852182, LOC103852188, LOC103852189, LOC103852241, LOC103852254, LOC103852293, LOC103852305,
LOC103852380, LOC103852535, LOC103852551, LOC103852569, LOC103852618, LOC103852628, LOC103852632, LOC103852717, LOC103852743, LOC103852854, LOC103852907, LOC103852919, LOC103852931, LOC103852971, LOC103852978, LOC103852991, LOC103853006, LOC103853041, LOC103853059, LOC103853072, LOC103853088, LOC103853121, LOC103853276, LOC103853382, LOC103853413,
LOC103853425, LOC103853449, LOC103853464, LOC103853497, LOC103853559, LOC103853604, LOC103853633, LOC103853652, LOC103853681, LOC103853700, LOC103853746, LOC103853810, LOC103853829, LOC103853831, LOC103853868, LOC103853873, LOC103853982, LOC103853995, LOC103854160, LOC103854206, LOC103854224, LOC103854302, LOC103854315, LOC103854423, LOC103854426,
LOC103854427, LOC103854689, LOC103854896, LOC103854898, LOC103854929, LOC103854931, LOC103854932, LOC103854935, LOC103854936, LOC103855039, LOC103855135, LOC103855136, LOC103855137, LOC103855178, LOC103855398, LOC103855404, LOC103855502, LOC103855546, LOC103855609, LOC103855617, LOC103855618, LOC103855637, LOC103855762, LOC103855770, LOC103855771,
LOC103855885, LOC103855909, LOC103855916, LOC103855936, LOC103855938, LOC103855999, LOC103856107, LOC103856125, LOC103856126, LOC103856263, LOC103856291, LOC103856320, LOC103856401, LOC103856447, LOC103856554, LOC103856559, LOC103856666, LOC103856771, LOC103856784, LOC103856790, LOC103856800, LOC103856961, LOC103856990, LOC103857050, LOC103857054,
LOC103857062, LOC103857105, LOC103857182, LOC103857198, LOC103857200, LOC103857213, LOC103857280, LOC103857283, LOC103857297, LOC103857402, LOC103857494, LOC103857534, LOC103857557, LOC103857558, LOC103857615, LOC103857642, LOC103857686, LOC103857809, LOC103857817, LOC103857890, LOC103857899, LOC103857919, LOC103857921, LOC103858064, LOC103858070,
LOC103858112, LOC103858114, LOC103858145, LOC103858243, LOC103858249, LOC103858296, LOC103858317, LOC103858345, LOC103858346, LOC103858500, LOC103858530, LOC103858673, LOC103858681, LOC103858775, LOC103858820, LOC103858831, LOC103858847, LOC103858848, LOC103858891, LOC103858962, LOC103859054, LOC103859062, LOC103859101, LOC103859113, LOC103859167,
LOC103859221, LOC103859287, LOC103859288, LOC103859391, LOC103859528, LOC103859533, LOC103859542, LOC103859553, LOC103859597, LOC103859602, LOC103859608, LOC103859627, LOC103859730, LOC103859765, LOC103859843, LOC103859864, LOC103859949, LOC103859962, LOC103860065, LOC103860151, LOC103860158, LOC103860262, LOC103860269, LOC103860302, LOC103860330,
LOC103860352, LOC103860353, LOC103860395, LOC103860410, LOC103860425, LOC103860426, LOC103860487, LOC103860519, LOC103860589, LOC103860617, LOC103860629, LOC103860701, LOC103860784, LOC103860798, LOC103860822, LOC103860925, LOC103860952, LOC103861051, LOC103861056, LOC103861079, LOC103861084, LOC103861110, LOC103861118, LOC103861121, LOC103861126,
LOC103861136, LOC103861153, LOC103861231, LOC103861284, LOC103861508, LOC103861517, LOC103861539, LOC103861542, LOC103861564, LOC103861567, LOC103861568, LOC103861578, LOC103861667, LOC103861672, LOC103861681, LOC103861763, LOC103861788, LOC103861811, LOC103861880, LOC103861891, LOC103861934, LOC103861950, LOC103862071, LOC103862112, LOC103862145,
LOC103862201, LOC103862226, LOC103862240, LOC103862284, LOC103862418, LOC103862431, LOC103862543, LOC103862576, LOC103862595, LOC103862605, LOC103862642, LOC103862643, LOC103862659, LOC103862726, LOC103862748, LOC103862749, LOC103862770, LOC103862780, LOC103862781, LOC103862865, LOC103862883, LOC103862943, LOC103863009, LOC103863074, LOC103863124,
LOC103863163, LOC103863169, LOC103863195, LOC103863272, LOC103863309, LOC103863310, LOC103863311, LOC103863359, LOC103863434, LOC103863495, LOC103863527, LOC103863562, LOC103863604, LOC103863615, LOC103863780, LOC103863803, LOC103863878, LOC103863894, LOC103863997, LOC103864119, LOC103864143, LOC103864145, LOC103864187, LOC103864235, LOC103864255,
LOC103864288, LOC103864295, LOC103864329, LOC103864364, LOC103864383, LOC103864429, LOC103864464, LOC103864586, LOC103864595, LOC103864597, LOC103864687, LOC103864688, LOC103864712, LOC103864748, LOC103864788, LOC103864859, LOC103864886, LOC103864924, LOC103864943, LOC103864964, LOC103865019, LOC103865054, LOC103865079, LOC103865109, LOC103865151,
LOC103865155, LOC103865156, LOC103865157, LOC103865182, LOC103865183, LOC103865192, LOC103865235, LOC103865264, LOC103865268, LOC103865282, LOC103865283, LOC103865406, LOC103865413, LOC103865420, LOC103865519, LOC103865564, LOC103865722, LOC103865723, LOC103865728, LOC103865741, LOC103865803, LOC103865833, LOC103865840, LOC103865842, LOC103865885,
LOC103865891, LOC103865942, LOC103866031, LOC103866098, LOC103866190, LOC103866209, LOC103866286, LOC103866296, LOC103866350, LOC103866388, LOC103866455, LOC103866499, LOC103866504, LOC103866538, LOC103866539, LOC103866584, LOC103866587, LOC103866631, LOC103866668, LOC103866672, LOC103866749, LOC103866760, LOC103866782, LOC103866792, LOC103866806,
LOC103866821, LOC103866828, LOC103866962, LOC103866969, LOC103866997, LOC103867074, LOC103867100, LOC103867107, LOC103867113, LOC103867115, LOC103867142, LOC103867144, LOC103867148, LOC103867243, LOC103867317, LOC103867329, LOC103867334, LOC103867345, LOC103867356, LOC103867359, LOC103867360, LOC103867376, LOC103867407, LOC103867450, LOC103867517,
LOC103867540, LOC103867548, LOC103867673, LOC103867674, LOC103867708, LOC103867781, LOC103867861, LOC103867878, LOC103867900, LOC103868020, LOC103868090, LOC103868162, LOC103868209, LOC103868268, LOC103868290, LOC103868357, LOC103868471, LOC103868480, LOC103868492, LOC103868525, LOC103868526, LOC103868527, LOC103868564, LOC103868614, LOC103868649,
LOC103868661, LOC103868765, LOC103868780, LOC103868812, LOC103868826, LOC103868843, LOC103868868, LOC103868966, LOC103869113, LOC103869173, LOC103869208, LOC103869348, LOC103869569, LOC103869584, LOC103869598, LOC103869792, LOC103869802, LOC103869888, LOC103869905, LOC103869914, LOC103869991, LOC103870011, LOC103870015, LOC103870045, LOC103870092,
LOC103870104, LOC103870195, LOC103870223, LOC103870236, LOC103870248, LOC103870294, LOC103870376, LOC103870378, LOC103870407, LOC103870442, LOC103870465, LOC103870491, LOC103870493, LOC103870528, LOC103870530, LOC103870544, LOC103870546, LOC103870581, LOC103870624, LOC103870633, LOC103870671, LOC103870725, LOC103870742, LOC103870747, LOC103870791,
LOC103870808, LOC103870810, LOC103870811, LOC103870819, LOC103870842, LOC103870843, LOC103870882, LOC103870893, LOC103870894, LOC103870971, LOC103870995, LOC103871013, LOC103871046, LOC103871047, LOC103871050, LOC103871052, LOC103871069, LOC103871075, LOC103871109, LOC103871110, LOC103871244, LOC103871346, LOC103871359, LOC103871384, LOC103871435,
LOC103871452, LOC103871464, LOC103871512, LOC103871620, LOC103871628, LOC103871753, LOC103871797, LOC103871807, LOC103871848, LOC103871910, LOC103871915, LOC103871921, LOC103871985, LOC103872002, LOC103872035, LOC103872077, LOC103872144, LOC103872226, LOC103872287, LOC103872306, LOC103872315, LOC103872336, LOC103872435, LOC103872438, LOC103872467,
LOC103872500, LOC103872509, LOC103872554, LOC103872567, LOC103872598, LOC103872606, LOC103872735, LOC103872748, LOC103872778, LOC103872921, LOC103872973, LOC103873027, LOC103873036, LOC103873038, LOC103873046, LOC103873083, LOC103873088, LOC103873089, LOC103873111, LOC103873112, LOC103873158, LOC103873171, LOC103873202, LOC103873224, LOC103873231,
LOC103873278, LOC103873281, LOC103873282, LOC103873342, LOC103873394, LOC103873439, LOC103873483, LOC103873515, LOC103873567, LOC103873568, LOC103873571, LOC103873595, LOC103873642, LOC103873653, LOC103873691, LOC103873702, LOC103873726, LOC103873790, LOC103873881, LOC103873891, LOC103873906, LOC103873993, LOC103873994, LOC103874012, LOC103874026,
LOC103874027, LOC103874042, LOC103874111, LOC103874144, LOC103874174, LOC103874251, LOC103874257, LOC103874304, LOC103874438, LOC103874575, LOC103874642, LOC103874680, LOC103874696, LOC103874743, LOC103874799, LOC103874801, LOC103874865, LOC103874893, LOC103874907, LOC103874908, LOC103874985, LOC103875028, LOC103875134, LOC103875138, LOC103875159,
LOC103875194, LOC103875226, LOC103875379, LOC103875454, MIR5725, TRNAA-AGC, TRNAA-UGC, TRNAC-GCA, TRNAD-GUC, TRNAG-CCC, TRNAG-GCC, TRNAH-GUG, TRNAK-CUU, TRNAL-CAG, TRNAM-CAU, TRNAP-UGG, TRNAQ-CUG, TRNAR-CCU, TRNAS-GCU, TRNAT-AGU, TRNAV-AAC, TRNAY-GUA
